Organism: Candidatus Pantoea carbekii. Proteins placed by automatic annotation (unreviewed entries).

Sub-pathway: thiamine phosphate from 4-amino-2-methyl-5-diphosphomethylpyrimidine and 4-methyl-5-(2-phosphoethyl)-thiazole
Step 1 of 1: thiamine phosphate synthase (EC 2.5.1.3). Genes: thiE (HHS_00630, U3U8S4)
  2-[(2R,5Z)-2-carboxy-4-methylthiazol-5(2H)-ylidene]ethyl phosphate + 4-amino-2-methyl-5-(diphosphooxymethyl)pyrimidine + 2 H(+) = thiamine phosphate + CO2 + diphosphate [RHEA:47844]
  2-(2-carboxy-4-methylthiazol-5-yl)ethyl phosphate + 4-amino-2-methyl-5-(diphosphooxymethyl)pyrimidine + 2 H(+) = thiamine phosphate + CO2 + diphosphate [RHEA:47848]
  4-methyl-5-(2-phosphooxyethyl)-thiazole + 4-amino-2-methyl-5-(diphosphooxymethyl)pyrimidine + H(+) = thiamine phosphate + diphosphate [RHEA:22328]

Sub-pathway: thiamine diphosphate from thiamine phosphate
Step 1 of 1: thiamine-phosphate kinase (EC 2.7.4.16). Genes: thiL (HHS_08080, U3U9U5)
  thiamine phosphate + ATP = thiamine diphosphate + ADP [RHEA:15913]

Not placed at a step:
Member: phosphomethylpyrimidine synthase (EC 4.1.99.17). Genes: thiC (HHS_00640, U3U713)
  5-amino-1-(5-phospho-beta-D-ribosyl)imidazole + S-adenosyl-L-methionine = 4-amino-2-methyl-5-(phosphooxymethyl)pyrimidine + CO + 5'-deoxyadenosine + formate + L-methionine + 3 H(+) [RHEA:24840]
Other members. Genes: thiD (HHS_05680, U3U9K7)

Pathway: thiamine diphosphate biosynthesis (cofactor biosynthesis) in Candidatus Pantoea carbekii.
